Organism: Penicillium solitum. Proteins placed by automatic annotation (unreviewed entries).

Sub-pathway: L-homoserine from L-aspartate
Step 3 of 3: homoserine dehydrogenase (EC 1.1.1.3). Genes: PENSOL_c006G01685 (A0A1V6RDZ1)
  L-homoserine + NADP(+) = L-aspartate 4-semialdehyde + NADPH + H(+) [RHEA:15761]

Not placed at a step:
Other members. Genes: PENSOL_c022G03132 (A0A1V6R0M7)

Pathway: L-methionine biosynthesis via de novo pathway (amino-acid biosynthesis) in Penicillium solitum.
